MapMan bin: Cytoskeleton organisation > nuclear dynamics
Species: Elaeis guineensis
Database: MapMan bin assignment (PLAZA 5.0)
Identifier: 20.4
Parent bin: Cytoskeleton organisation
Child terms with annotated genes: Cytoskeleton organisation > nuclear dynamics > nuclear envelope to cytoskeleton bridging (2); Cytoskeleton organisation > nuclear dynamics > nuclear movement (5); Cytoskeleton organisation > nuclear dynamics > nuclear shape determination (12)

Cytoskeleton organisation > nuclear dynamics > nuclear envelope to cytoskeleton bridging (2):
- p5.00_sc02020_p0001
- p5.00_sc00041_p0011

Cytoskeleton organisation > nuclear dynamics > nuclear movement (5):
p5.00_sc00001_p0077, p5.00_sc00044_p0125, p5.00_sc00055_p0076, p5.00_sc00198_p0036, p5.00_sc00210_p0031

Cytoskeleton organisation > nuclear dynamics > nuclear shape determination (12):
p5.00_sc00049_p0167, p5.00_sc00030_p0068, p5.00_sc00068_p0104, p5.00_sc00029_p0072, p5.00_sc00063_p0077, p5.00_sc00061_p0072, p5.00_sc00263_p0021, p5.00_sc00542_p0003, p5.00_sc00042_p0099, p5.00_sc00188_p0010, p5.00_sc00020_p0077, p5.00_sc00019_p0165
